Glycine, serine and threonine metabolism in Hymenobacter radioresistens
Subsystem of KBase model GCF_000801315.1, a genome-scale metabolic model of Hymenobacter radioresistens. It holds 18 reactions and 21 genes.
The model file names no subsystems; reactions are grouped by the subsystem or pathway that their identifiers have in BiGG, VMH, KEGG or MetaCyc, so a group may be only a fragment of its pathway.

reaction | equation | compartment | EC | gene rule | PMID
rxn00337_c0: ATP:L-aspartate 4-phosphotransferase | ATP + L-Aspartate <-> ADP + 4-Phospho-L-aspartate | cytosol | 2.7.2.4 | PK28_RS12580 and PK28_RS09015 | -
rxn01643_c0: L-Aspartate-4-semialdehyde:NADP+ oxidoreductase (phosphorylating) | NADPH + H+ + 4-Phospho-L-aspartate -> NADP + Phosphate + L-Aspartate4-semialdehyde | cytosol | 1.2.1.11 | PK28_RS16035 | -
rxn01301_c0: L-Homoserine:NAD+ oxidoreductase | NAD + L-Homoserine <-> NADH + H+ + L-Aspartate4-semialdehyde | cytosol | 1.1.1.3 | PK28_RS16100 | -
rxn01302_c0: L-Homoserine:NADP+ oxidoreductase | NADP + L-Homoserine <-> NADPH + H+ + L-Aspartate4-semialdehyde | cytosol | 1.1.1.3 | PK28_RS16100 | -
rxn01102_c0: ATP:(R)-glycerate 3-phosphotransferase | ATP + Glycerate <-> ADP + H+ + 3-Phosphoglycerate | cytosol | 2.7.1.31 | PK28_RS08595 | -
rxn01101_c0: 3-Phospho-D-glycerate:NAD+ 2-oxidoreductase | NAD + 3-Phosphoglycerate <-> NADH + H+ + 3-Phosphonooxypyruvate | cytosol | 1.1.1.95 | PK28_RS13525 and PK28_RS11255 | -
rxn02914_c0: 3-Phosphoserine:2-oxoglutarate aminotransferase | 2-Oxoglutarate + phosphoserine <-> L-Glutamate + 3-Phosphonooxypyruvate | cytosol | 2.6.1.52 | PK28_RS09090 | -
rxn00420_c0: O-phospho-L-serine phosphohydrolase | H2O + phosphoserine -> Phosphate + L-Serine | cytosol | 3.1.3.3 | PK28_RS13525 | -
rxn00165_c0: L-serine ammonia-lyase | L-Serine -> NH3 + Pyruvate | cytosol | 4.2.1.13, 4.3.1.17, 4.3.1.19 | PK28_RS10370 and PK28_RS03455 | -
rxn00692_c0: 5,10-Methylenetetrahydrofolate:glycine hydroxymethyltransferase | H2O + Glycine + 5-10-Methylenetetrahydrofolate <-> L-Serine + Tetrahydrofolate | cytosol | 2.1.2.1 | PK28_RS01590 | -
rxn01964_c0: L-serine hydro-lyase [adding 1-C-(indol-3-yl)glycerol 3-phosphate; L-tryptophan and glyceraldehyde-3-phosphate-forming] | L-Serine + Indoleglycerol phosphate -> H2O + L-Tryptophan + Glyceraldehyde3-phosphate | cytosol | 4.2.1.20 | PK28_RS08135 and PK28_RS08130 | -
rxn06600_c0: S-aminomethyldihydrolipoylprotein:(6S)-tetrahydrofolate aminomethyltransferase (ammonia-forming) | Tetrahydrofolate + S-Aminomethyldihydrolipoylprotein -> NH3 + 5-10-Methylenetetrahydrofolate + Dihydrolipolprotein | cytosol | 2.1.2.10 | PK28_RS14005 and PK28_RS16260 | -
rxn06493_c0: dihydrolipoylprotein:NAD+ oxidoreductase | NAD + Dihydrolipolprotein <-> NADH + H+ + Lipoylprotein | cytosol | 1.8.1.4 | (PK28_RS16260 and PK28_RS00435) or PK28_RS16260 | -
rxn06377_c0: glycine:lipoylprotein oxidoreductase (decarboxylating and acceptor-aminomethylating) | Glycine + H+ + Lipoylprotein -> CO2 + S-Aminomethyldihydrolipoylprotein | cytosol | 1.4.4.2 | PK28_RS00435 | -
rxn01069_c0: O-phospho-L-homoserine phosphate-lyase (adding water;L-threonine-forming) | H2O + O-Phospho-L-homoserine -> Phosphate + L-Threonine | cytosol | 4.2.3.1, 4.2.99.2 | PK28_RS05350 | -
rxn01068_c0: L-Threonine:NAD+ oxidoreductase | NAD + L-Threonine <-> NADH + H+ + L-2-Amino-acetoacetate | cytosol | 1.1.1.103 | PK28_RS00570 | -
rxn00274_c0: Acetyl-CoA:glycine C-acetyltransferase | Acetyl-CoA + Glycine <-> CoA + L-2-Amino-acetoacetate | cytosol | 2.3.1.29 | PK28_RS09980 and PK28_RS00560 | -
rxn00742_c0: L-cystathionine cysteine-lyase (deaminating; 2-oxobutanoate-forming) | H2O + Cystathionine -> NH3 + L-Cysteine + 2-Oxobutyrate | cytosol | 4.4.1.1 | PK28_RS14625 | -